# Taurine and hypotaurine metabolism - Sphingomonas rhizophila
KEGG pathway srhi00430
Organism: Sphingomonas rhizophila (Prokaryotes > Bacteria > Alphaproteobacteria > Sphingomonas)
Projected from a reference pathway through KEGG orthologs, so not all of it need apply to this organism.
Class: Metabolism > Metabolism of other amino acids

[Reactions]
- L-Glutamate => 2-Oxoglutarate. L-Glutamate + NAD+ + H2O <=> 2-Oxoglutarate + Ammonia + NADH + H+ (R00243, EC 1.4.1.2). Catalysed by glutamate dehydrogenase: H9L12_10035.
- Taurine => 5-L-Glutamyl-taurine. (5-L-Glutamyl)-peptide + Taurine <=> Peptide + 5-L-Glutamyl-taurine (R01687, EC 2.3.2.2). Catalysed by gamma-glutamyltranspeptidase / glutathione hydrolase: ggt (H9L12_10960).
- L-Alanine <=> Pyruvate. L-Alanine + NAD+ + H2O <=> Pyruvate + Ammonia + NADH + H+ (R00396, EC 1.4.1.1). Catalysed by alanine dehydrogenase: ald (H9L12_04305).
